A KEGG organism pathway
Organism: Sphingomonas changnyeongensis (Prokaryotes > Bacteria > Alphaproteobacteria > Sphingomonas)
Derived from the reference map by orthology, which does not show that the pathway is active here.

Reactions
- Sedoheptulose 7-phosphate <=> D-glycero-beta-D-manno-Heptose 7-phosphate (R05645, EC 5.3.1.28). Catalysed by D-sedoheptulose 7-phosphate isomerase: GVO57_04440.
- D-glycero-beta-D-manno-Heptose 1,7-bisphosphate => D-glycero-beta-D-manno-Heptose 1-phosphate. D-glycero-beta-D-manno-Heptose 1,7-bisphosphate + H2O <=> D-glycero-beta-D-manno-Heptose 1-phosphate + Orthophosphate (R05647, EC 3.1.3.82). Catalysed by D-glycero-D-manno-heptose 1,7-bisphosphate phosphatase: gmhB (GVO57_04430).
- D-glycero-beta-D-manno-Heptose 1-phosphate => ADP-D-glycero-beta-D-manno-heptose. ATP + D-glycero-beta-D-manno-Heptose 1-phosphate <=> Diphosphate + ADP-D-glycero-beta-D-manno-heptose (R05644, EC 2.7.7.70). Catalysed by D-glycero-beta-D-manno-heptose 1-phosphate adenylyltransferase: GVO57_04435.
- ADP-D-glycero-beta-D-manno-heptose <=> ADP-L-glycero-beta-D-manno-heptose (R05176, EC 5.1.3.20). Catalysed by ADP-L-glycero-D-manno-heptose 6-epimerase: rfaD (GVO57_04445).
- Sedoheptulose 7-phosphate <=> D-glycero-alpha-D-manno-Heptose 7-phosphate (R09769, EC 5.3.1.28). Catalysed by D-sedoheptulose 7-phosphate isomerase: GVO57_04440.
- D-glycero-alpha-D-manno-Heptose 1,7-bisphosphate => D-glycero-alpha-D-manno-Heptose 1-phosphate. D-glycero-alpha-D-manno-Heptose 1,7-bisphosphate + H2O <=> D-glycero-alpha-D-manno-Heptose 1-phosphate + Orthophosphate (R09771, EC 3.1.3.83). Catalysed by D-glycero-D-manno-heptose 1,7-bisphosphate phosphatase: gmhB.
- D-Arabinose 5-phosphate <=> D-Ribulose 5-phosphate (R01530, EC 5.3.1.13). Catalysed by arabinose-5-phosphate isomerase: GVO57_13095.

The pathway described above: Lipopolysaccharide biosynthesis - Sphingomonas changnyeongensis
KEGG pathway schy00540
Class: Metabolism > Glycan biosynthesis and metabolism
